A KEGG organism pathway
Organism: Treponema vincentii (Prokaryotes > Bacteria > Spirochaetota > Treponema)
Projected from a reference pathway through KEGG orthologs, so not all of it need apply to this organism.

Reaction sequence 1 (genes listed for only part of it):
Step 1: L-Methionine => S-Adenosyl-L-methionine. Orthophosphate + Diphosphate + S-Adenosyl-L-methionine <=> ATP + L-Methionine + H2O (R00177, EC 2.5.1.6). Catalysed by S-adenosylmethionine synthetase: metK (GWP43_01275).
Step 2: S-Adenosyl-L-methionine => S-Adenosyl-L-homocysteine. S-Adenosyl-L-methionine + DNA cytosine <=> S-Adenosyl-L-homocysteine + 5-Methylcytosine in DNA (R04858, EC 2.1.1.37). Catalysed by DNA (cytosine-5)-methyltransferase 1: dcm (GWP43_00540).
Step 3: S-Adenosyl-L-homocysteine => L-Homocysteine. Reaction R00192. No gene is listed for this step.
Step 4: L-Serine + L-Homocysteine => L-Cystathionine. Reaction R01290. No gene is listed for this step.

Further reactions:
  5'-Methylthioadenosine => 5-Methylthio-D-ribose. 5'-Methylthioadenosine + H2O <=> Adenine + 5-Methylthio-D-ribose (R01401, EC 3.2.2.9). Catalysed by adenosylhomocysteine nucleosidase: GWP43_10465.
  S-Methyl-5-thio-D-ribose 1-phosphate <=> S-Methyl-5-thio-D-ribulose 1-phosphate (R04420, EC 5.3.1.23). Catalysed by methylthioribose-1-phosphate isomerase: GWP43_01375.
  L-Cystathionine => L-Homocysteine. L-Cystathionine + H2O <=> L-Homocysteine + Ammonia + Pyruvate (R01286, EC 4.4.1.13). Catalysed by cysteine-S-conjugate beta-lyase: GWP43_14185.
  S-Adenosyl-L-homocysteine => S-Ribosyl-L-homocysteine. S-Adenosyl-L-homocysteine + H2O <=> S-Ribosyl-L-homocysteine + Adenine (R00194, EC 3.2.2.9). Catalysed by adenosylhomocysteine nucleosidase: GWP43_10465.
  L-Cysteine <=> Pyruvate. L-Cysteine + H2O <=> Hydrogen sulfide + Pyruvate + Ammonia (R00782, EC 4.4.1.13). Catalysed by cysteine-S-conjugate beta-lyase: GWP43_14185.
  Mercaptopyruvate => 3-Mercaptolactate. 3-Mercaptolactate + NAD+ <=> Mercaptopyruvate + NADH + H+ (R03104, EC 1.1.1.27). Catalysed by L-lactate dehydrogenase: GWP43_01335.
  L-Cystine => Thiocysteine. L-Cystine + H2O <=> Pyruvate + Ammonia + Thiocysteine (R02408, EC 4.4.1.13). Catalysed by cysteine-S-conjugate beta-lyase: GWP43_14185.
  L-Serine => Dehydroalanine. L-Serine <=> Dehydroalanine + H2O (R00590, EC 4.3.1.17). Catalysed by L-serine dehydratase: sdaAA (GWP43_07190).
  L-Methionine S-oxide => L-Methionine. L-Methionine + Thioredoxin disulfide + H2O <=> L-Methionine S-oxide + Thioredoxin (R02025, EC 1.8.4.14). Catalysed by L-methionine (R)-S-oxide reductase: GWP43_13785.

The pathway described above: Cysteine and methionine metabolism - Treponema vincentii
KEGG pathway trz00270
Class: Metabolism > Amino acid metabolism
